A KEGG organism pathway
Organism: Corynebacterium flavescens (Prokaryotes > Bacteria > Actinomycetota > Corynebacterium)
Genes are placed on KEGG's reference pathway by orthology. The organism may not use every step.

## Reactions
  2-Oxo-3-hydroxy-4-phosphobutanoate <=> O-Phospho-4-hydroxy-L-threonine. O-Phospho-4-hydroxy-L-threonine + 2-Oxoglutarate <=> 2-Oxo-3-hydroxy-4-phosphobutanoate + L-Glutamate (R05085, EC 2.6.1.52). Catalysed by phosphoserine aminotransferase: CFLV_03915.
  D-Ribose 5-phosphate + D-Glyceraldehyde 3-phosphate + L-Glutamine => Pyridoxal phosphate. D-Ribose 5-phosphate + D-Glyceraldehyde 3-phosphate + L-Glutamine <=> Pyridoxal phosphate + L-Glutamate + 3 H2O + Orthophosphate (R10089, EC 4.3.3.6). Catalysed by pyridoxal 5'-phosphate synthase pdxS subunit: CFLV_02725; pyridoxal 5'-phosphate synthase pdxT subunit: CFLV_02730.
  O-Phospho-4-hydroxy-L-threonine => 4-Hydroxy-L-threonine. O-Phospho-4-hydroxy-L-threonine + H2O <=> 4-Hydroxy-L-threonine + Orthophosphate (R05086, EC 4.2.3.1). Catalysed by threonine synthase: CFLV_08565.
  Pyridoxal => Pyridoxal phosphate. ATP + Pyridoxal <=> ADP + Pyridoxal phosphate (R00174, EC 2.7.1.35). Catalysed by pyridoxine kinase: CFLV_08925.
  Pyridoxine => Pyridoxine phosphate. ATP + Pyridoxine <=> ADP + Pyridoxine phosphate (R01909, EC 2.7.1.35). Catalysed by pyridoxine kinase: CFLV_08925.
  Pyridoxamine => Pyridoxamine phosphate. ATP + Pyridoxamine <=> ADP + Pyridoxamine phosphate (R02493, EC 2.7.1.35). Catalysed by pyridoxine kinase: CFLV_08925.

## Compounds on the reference map, across all species
Pyridoxal phosphate; L-Glutamine; D-Ribose 5-phosphate; D-Glyceraldehyde 3-phosphate; Succinate semialdehyde; Pyridoxal; Glycolaldehyde; D-Erythrose 4-phosphate; Pyridoxine; Pyridoxamine; Pyridoxine phosphate; Pyridoxamine phosphate; 4-Pyridoxate; 4-Pyridoxolactone; 2-(Acetamidomethylene)succinate; 3-Hydroxy-2-methylpyridine-5-carboxylate; 4-Phospho-D-erythronate; 2-(Hydroxymethyl)-4-oxobutanoate; 3-Hydroxy-2-methylpyridine-4,5-dicarboxylate; 2-(Hydroxymethyl)-3-(acetamidomethylene)succinate; 3-Hydroxy-4-hydroxymethyl-2-methylpyridine-5-carboxylate; 2-Methyl-3-hydroxy-5-formylpyridine-4-carboxylate; Isopyridoxal; 5-Pyridoxolactone; 2-Oxo-3-hydroxy-4-phosphobutanoate; O-Phospho-4-hydroxy-L-threonine; 4-Hydroxy-L-threonine; 2-Amino-3-oxo-4-phosphonooxybutyrate; 3-Amino-2-oxopropyl phosphate

This pathway is Vitamin B6 metabolism - Corynebacterium flavescens.
KEGG pathway cfc00750
Class: Metabolism > Metabolism of cofactors and vitamins

## Modules complete in this genome
  Pyridoxal phosphate biosynthesis, R5P + glyceraldehyde-3P + glutamine => pyridoxal-P (M00916)

## Related pathways
  Glycolysis / Gluconeogenesis; Pentose phosphate pathway; Glyoxylate and dicarboxylate metabolism; Butanoate metabolism; Thiamine metabolism
